Organism: Arabidopsis thaliana
Source: MapMan bin assignment (MapMan store resource 532)

Genes assigned to this bin (2):
- AT3G55490 (GINS complex protein)
- TTN10 (GINS complex protein)

MapMan bin: Cell division > DNA replication > initiation > GINS DNA replication fork maintenance complex > component PSF3
Identifier: 13.1.2.5.3
Parent bin: Cell division > DNA replication > initiation > GINS DNA replication fork maintenance complex
